Clusters of the STRING functional association network
Organism: Methylococcus capsulatus str. Bath
Each line gives the genes, then the name.

MCA_RS08990, clpX-3, MCA_RS16285, MCA_RS09005, MCA_RS09010, MCA_RS09015, ilvK, budA, MCA_RS10970, MCA_RS10975, MCA_RS10980, MCA_RS10985, MCA2244, MCA_RS16690 -> Mixed, incl. Secondary alcohol metabolic process, and Epimerase family protein SDR39U1
MCA_RS09005, MCA_RS09010, MCA_RS09015, ilvK, budA -> Secondary alcohol metabolic process, and Enolase-like, N-terminal
MCA_RS10970, MCA_RS10975, MCA_RS10980, MCA_RS10985, MCA2244, MCA_RS16690 -> Mixed, incl. Epimerase family protein SDR39U1, and UDP-2,3-diacylglucosamine hydrolase LpxH-like
pmoC3, MCA_RS01465, MCA_RS01470, MCA_RS01475, MCA_RS02495, mxaF, moxJ, moxG, mxaI, moxR, MCA_RS03875, MCA_RS03880, MCA_RS03885, MCA_RS03890, MCA_RS03895, MCA_RS03900, mmoX, mmoY, mmoB, mmoZ, mmoD, mmoC, MCA_RS06130, MCA_RS06135, MCA_RS06140, MCA_RS07510, MCA_RS07515, MCA_RS07525, MCA_RS07530, MCA_RS07535, MCA_RS07540, pmoB, pmoA, pmoC1, MCA_RS09535, MCA_RS11360, MCA_RS11665, MCA_RS11670, MCA_RS12815, MCA_RS13600, MCA_RS13985, ffsA, MCA_RS13995, MCA_RS14000, MCA_RS14005, MCA_RS14010, mch, MCA_RS14020, MCA_RS14025, fae, MCA_RS14035, MCA_RS14040, MCA_RS14045, MCA_RS14055, MCA_RS14520, MCA_RS14805, MCA_RS14810 -> Methane metabolism, and ATPase, AAA-3
pmoC3, MCA_RS01465, MCA_RS01470, MCA_RS01475, mxaF, moxJ, moxG, mxaI, moxR, MCA_RS03875, MCA_RS03880, MCA_RS03885, MCA_RS03890, MCA_RS03895, MCA_RS03900, mmoX, mmoY, mmoB, mmoZ, mmoD, mmoC, MCA_RS07510, MCA_RS07515, MCA_RS07525, MCA_RS07530, MCA_RS07535, MCA_RS07540, pmoB, pmoA, pmoC1, MCA_RS09535, MCA_RS11665, MCA_RS11670, MCA_RS12815, MCA_RS14520 -> Methane metabolism, and ATPase, AAA-3
MCA_RS01465, MCA_RS01475, mxaF, moxJ, moxG, mxaI, moxR, MCA_RS03875, MCA_RS03880, MCA_RS03885, MCA_RS03890, MCA_RS03895, MCA_RS03900, MCA_RS07510, MCA_RS07515, MCA_RS09535, MCA_RS11665, MCA_RS11670, MCA_RS12815, MCA_RS14520 -> Mixed, incl. Methanol metabolic process, and Solute-binding protein family 3/N-terminal domain of MltF
mxaF, moxJ, moxG, mxaI, moxR, MCA_RS03875, MCA_RS03880, MCA_RS03885, MCA_RS03890, MCA_RS03895, MCA_RS03900 -> Methanol metabolic process, and Quinoprotein dehydrogenase, conserved site
MCA_RS03880, MCA_RS03885, MCA_RS03890, MCA_RS03895, MCA_RS03900 -> Methanol oxidation
MCA_RS01465, MCA_RS01475, MCA_RS09535, MCA_RS11665, MCA_RS11670, MCA_RS12815 -> Mixed, incl. YVTN beta-propeller repeat, and Bacterial periplasmic substrate-binding proteins
groES-1, groEL-1, groEL-2, groEL-3, groES-2 -> Chaperonin Cpn60/GroEL, and GroES chaperonin family
pmoC3, MCA_RS01470, mmoX, mmoY, mmoB, mmoZ, mmoD, mmoC, pmoB, pmoA, pmoC1 -> Monooxygenase
mmoX, mmoY, mmoB, mmoZ, mmoD, mmoC -> Methane monooxygenase NADH activity, and Degradation of aromatic compounds
MCA_RS02495, MCA_RS06130, MCA_RS06135, MCA_RS06140, MCA_RS11360, MCA_RS13600, MCA_RS13985, ffsA, MCA_RS13995, MCA_RS14000, MCA_RS14005, MCA_RS14010, mch, MCA_RS14020, MCA_RS14025, fae, MCA_RS14035, MCA_RS14040, MCA_RS14045, MCA_RS14055, MCA_RS14805, MCA_RS14810 -> Mixed, incl. Methane metabolic process, and Serine-isocitrate lyase pathway
MCA_RS02495, MCA_RS11360, MCA_RS13600, MCA_RS13985, ffsA, MCA_RS13995, MCA_RS14000, MCA_RS14005, MCA_RS14010, mch, MCA_RS14020, MCA_RS14025, fae, MCA_RS14805, MCA_RS14810 -> Methane metabolic process, and Serine-isocitrate lyase pathway
MCA_RS11360, MCA_RS13985, ffsA, MCA_RS13995, MCA_RS14000 -> Formylmethanofuran dehydrogenase activity
MCA_RS02495, MCA_RS13600, mch, fae, MCA_RS14805, MCA_RS14810 -> Serine-isocitrate lyase pathway, and Formaldehyde-activating enzyme
MCA_RS06130, MCA_RS06135, MCA_RS06140, MCA_RS14035, MCA_RS14040, MCA_RS14045, MCA_RS14055 -> Mixed, incl. ATP-grasp domain, and Histidine biosynthesis protein
MCA_RS13380, MCA_RS13385, MCA_RS13390, MCA_RS13395, nhaD -> Mixed, incl. FMN-binding split barrel, and Phosphoglycolate phosphatase-like, domain 2
MCA_RS00805, MCA_RS00810, MCA_RS00815, cybH, MCA_RS00825, MCA_RS00830, MCA_RS00835, MCA_RS00840, MCA_RS00845, MCA_RS00850, MCA_RS01520, hypC, hypA, hypB, hypD, hypF, hypE, MCA_RS10155, MCA_RS10570, MCA_RS10665 -> Mixed, incl. Nickel cation binding, and ATPase complex
MCA_RS00810, MCA_RS00815, cybH, MCA_RS00830, MCA_RS00835, hypC, hypA, hypB, hypD, hypF, hypE -> Mixed, incl. Nickel cation binding, and ATPase complex
hypC, hypA, hypB, hypD, hypF, hypE -> ATPase complex, and Nickel cation binding
MCA_RS00810, MCA_RS00815, cybH, MCA_RS00830, MCA_RS00835 -> Nitrotoluene degradation, and Peptidase A31 family
MCA_RS00825, MCA_RS01520, MCA_RS10155, MCA_RS10570, MCA_RS10665 -> TonB box, and FMN-binding split barrel
MCA0640, MCA_RS15910, MCA_RS04185, MCA_RS06240, MCA_RS06245, MCA_RS06250, MCA_RS06260, MCA_RS06265, MCA_RS07490, MCA_RS07500, MCA_RS07505, MCA_RS09200, MCA_RS09205, MCA_RS09210, MCA_RS09215, MCA_RS12820, MCA_RS12830, MCA_RS13185, MCA_RS13190, MCA2693, MCA2695, MCA_RS16590 -> Mostly uncharacterized, incl. Bile acid:sodium symporter, and Symporter activity
MCA0640, MCA_RS15910, MCA_RS06240, MCA_RS06245, MCA_RS06250, MCA_RS06260, MCA_RS06265, MCA_RS07490, MCA_RS07500, MCA_RS07505, MCA_RS09200, MCA_RS09205, MCA_RS13185, MCA_RS13190, MCA2693, MCA2695 -> Mixed, incl. Major Facilitator Superfamily, and Latent infection - Other responses of Mtb to phagocytosis
MCA0640, MCA_RS15910, MCA_RS06240, MCA_RS06245, MCA_RS06250, MCA_RS06260, MCA_RS06265, MCA_RS13185, MCA_RS13190, MCA2693, MCA2695 -> Mixed, incl. Latent infection - Other responses of Mtb to phagocytosis, and Bestrophin-like
MCA_RS06240, MCA_RS06245, MCA_RS06250, MCA_RS06260, MCA_RS06265 -> Mixed, incl. Domain of unknown function DUF1232, and Amide transport
MCA_RS07490, MCA_RS07500, MCA_RS07505, MCA_RS09200, MCA_RS09205 -> Mixed, incl. Cold shock, CspA, and Symporter activity
MCA_RS04185, MCA_RS09210, MCA_RS09215, MCA_RS12820, MCA_RS12830, MCA_RS16590 -> Mixed, incl. Bile acid:sodium symporter, and Beta-lactamase enzyme family
MCA_RS00345, MCA_RS00350, MCA_RS00475, MCA_RS00480, MCA_RS03965, MCA_RS03970, MCA_RS03975, MCA_RS03980, feoB, feoA, MCA_RS08855, MCA_RS08860, MCA_RS08865, MCA_RS09315, rumA, MCA_RS09330, MCA_RS09335, cax-2, MCA1908, MCA_RS09370, MCA_RS09375, MCA1912, MCA_RS09380, MCA_RS09385, MCA_RS09390, MCA1916, rlmJ, MCA_RS11660 -> Mixed, incl. E1-E2 ATPase, and Metal ion transmembrane transporter activity
MCA_RS00345, MCA_RS00350, MCA_RS00475, MCA_RS00480, feoB, feoA, MCA_RS08855, MCA_RS08860, MCA_RS08865, MCA_RS09315, rumA, MCA_RS09330, MCA_RS09335, MCA_RS11660 -> Mixed, incl. Cation efflux family, and Iron ion transmembrane transporter activity
MCA_RS00475, MCA_RS00480, MCA_RS08855, MCA_RS08860, MCA_RS08865, MCA_RS11660 -> Mixed, incl. AAA domain, and Cation efflux family
cax-2, MCA1908, MCA_RS09370, MCA_RS09375, MCA1912, MCA_RS09380, MCA_RS09385, MCA_RS09390, MCA1916, rlmJ -> Mixed, incl. E1-E2 ATPase, and Calcium transport
MCA_RS09375, MCA1912, MCA_RS09380, MCA_RS09385, MCA_RS09390 -> Mixed, incl. EcsC protein, and P-type ATPase, subfamily IB
MCA_RS01550, MCA_RS01555, MCA_RS01835, MCA0371, MCA_RS15300, MCA_RS03525, MCA_RS03530, MCA_RS03570, MCA_RS03575, MCA_RS03580, MCA_RS03585, MCA_RS04065, MCA_RS04070, MCA_RS04470, MCA_RS04475, MCA_RS04480, MCA_RS04885, MCA_RS04890, MCA_RS04895, MCA_RS04900, cah, MCA_RS07095, MCA_RS07100, MCA_RS07105, MCA1444, MCA_RS07450, MCA_RS07685, MCA_RS08185, MCA_RS09170, MCA_RS10560, MCA_RS11170, MCA2282, MCA_RS11180, MCA_RS11405, MCA_RS15760, MCA_RS12125, MCA_RS13240, MCA_RS13255, MCA_RS13690, MCA_RS13695, MCA_RS13700, MCA_RS13705, MCA_RS13745, MCA_RS13750, MCA_RS13755, MCA_RS13760, MCA2956, MCA_RS14500, MCA_RS16600, MCA_RS15465, MCA_RS14515, MCA_RS14730, MCA_RS14850, MCA_RS16605, MCA_RS16610 -> Mostly uncharacterized, incl. DNA binding HTH domain, AraC-type, and Carbonate dehydratase activity
MCA_RS01835, MCA0371, MCA_RS15300, MCA_RS03525, MCA_RS03530, MCA_RS03570, MCA_RS03575, MCA_RS03580, MCA_RS03585, MCA_RS04065, MCA_RS04070, MCA_RS04885, MCA_RS04890, MCA_RS04895, MCA_RS04900, MCA_RS07450, MCA_RS07685, MCA_RS10560, MCA_RS11170, MCA2282, MCA_RS11180, MCA_RS11405, MCA_RS15760, MCA_RS13240, MCA_RS13255, MCA_RS13745, MCA_RS13750, MCA_RS13755, MCA_RS13760, MCA2956, MCA_RS14500, MCA_RS16600, MCA_RS15465, MCA_RS14515, MCA_RS14730, MCA_RS14850, MCA_RS16605, MCA_RS16610 -> Mixed, incl. DNA binding HTH domain, AraC-type, and Ubiquinone biosynthesis complex
MCA_RS01835, MCA0371, MCA_RS15300, MCA_RS03525, MCA_RS03530, MCA_RS04065, MCA_RS04070, MCA_RS04885, MCA_RS04890, MCA_RS04895, MCA_RS04900, MCA_RS07450, MCA_RS07685, MCA_RS10560, MCA_RS11405, MCA_RS15760, MCA_RS13240, MCA_RS13255, MCA_RS13745, MCA_RS13750, MCA_RS13755, MCA_RS13760, MCA2956, MCA_RS14500, MCA_RS16600, MCA_RS15465, MCA_RS14515, MCA_RS14730, MCA_RS14850, MCA_RS16605, MCA_RS16610 -> Mixed, incl. DNA binding HTH domain, AraC-type, and Ubiquinone biosynthesis complex
MCA_RS01835, MCA0371, MCA_RS03525, MCA_RS03530, MCA_RS04065, MCA_RS04070, MCA_RS10560, MCA_RS11405, MCA_RS15760, MCA_RS13240, MCA_RS13255, MCA_RS13750, MCA2956, MCA_RS14500, MCA_RS16600, MCA_RS15465, MCA_RS14515, MCA_RS14850 -> Mixed, incl. DNA binding HTH domain, AraC-type, and LexA-like
MCA_RS01835, MCA_RS03525, MCA_RS03530, MCA_RS04065, MCA_RS04070, MCA_RS10560, MCA_RS11405, MCA_RS15760, MCA_RS13240, MCA_RS13255, MCA_RS13750, MCA_RS14850 -> Mixed, incl. DNA binding HTH domain, AraC-type, and Gas transport
MCA_RS01835, MCA_RS04065, MCA_RS04070, MCA_RS10560, MCA_RS13750, MCA_RS14850 -> DNA binding HTH domain, AraC-type, and Polyketide cyclase / dehydrase and lipid transport
